Pathway: Other glycan degradation - Haliaeetus albicilla (white-tailed eagle)
KEGG pathway hald00511
Organism: Haliaeetus albicilla (white-tailed eagle) (Eukaryotes > Animals > Birds > Accipitriformes)
Derived from the reference map by orthology, which does not show that the pathway is active here.
Class: Metabolism > Glycan biosynthesis and metabolism

Genes
  NEU2 (104324031): sialidase-2 [K12357; EC 3.2.1.18]
  GLB1 (104325732): beta-galactosidase [K12309; EC 3.2.1.23]
  HEXB (104321413): beta-hexosaminidase subunit beta-like [K12373; EC 3.2.1.52]
  HEXA (104311103): beta-hexosaminidase subunit alpha isoform X1 [K12373; EC 3.2.1.52]
  HEXD (104311185): hexosaminidase D [K14459; EC 3.2.1.52]
  MAN2C1 (104317256): LOW QUALITY PROTEIN: alpha-mannosidase 2C1 [K01191; EC 3.2.1.24]
  MAN2B2 (104320471): epididymis-specific alpha-mannosidase isoform X1 [K12312; EC 3.2.1.24]
  MANBA (104315375): beta-mannosidase isoform X1 [K01192; EC 3.2.1.25]
  FUCA1 (104311232): tissue alpha-L-fucosidase [K01206; EC 3.2.1.51]
  FUCA2 (104316252): plasma alpha-L-fucosidase [K01206; EC 3.2.1.51]
  AGA (104316567): N(4)-(beta-N-acetylglucosaminyl)-L-asparaginase [K01444; EC 3.5.1.26]
